# Glycolysis / Gluconeogenesis - Micromonospora cathayae
KEGG pathway mcay00010
Organism: Micromonospora cathayae (Prokaryotes > Bacteria > Actinomycetota > Micromonospora)
Projected from a reference pathway through KEGG orthologs, so not all of it need apply to this organism.
Only part of this genome's gene assignments is listed here.
Class: Metabolism > Carbohydrate metabolism

Glycolysis is the process of converting glucose into pyruvate and generating small amounts of ATP (energy) and NADH (reducing power). It is a central pathway that produces important precursor metabolites: six-carbon compounds of glucose-6P and fructose-6P and three-carbon compounds of glycerone-P, glyceraldehyde-3P, glycerate-3P, phosphoenolpyruvate, and pyruvate. Acetyl-CoA, another important precursor metabolite, is produced by oxidative decarboxylation of pyruvate. When the enzyme genes of this pathway are examined in completely sequenced genomes, the reaction steps of three-carbon compounds from glycerone-P to pyruvate form a conserved core module, which is found in almost all organisms and which sometimes contains operon structures in bacterial genomes. Gluconeogenesis is a synthesis pathway of glucose from noncarbohydrate precursors. It is essentially a reversal of glycolysis with minor variations of alternative paths.

Gluconeogenesis, oxaloacetate => fructose-6P (module M00003, complete in this genome):
(1) Oxaloacetate => Phosphoenolpyruvate. GTP + Oxaloacetate <=> GDP + Phosphoenolpyruvate + CO2 (R00431, EC 4.1.1.32). Catalysed by phosphoenolpyruvate carboxykinase (GTP): PVK37_10780. Alternatively: ITP + Oxaloacetate <=> IDP + Phosphoenolpyruvate + CO2 (R00726, EC 4.1.1.32). Catalysed by phosphoenolpyruvate carboxykinase (GTP): PVK37_10780.
(2) Phosphoenolpyruvate <=> 2-Phospho-D-glycerate. 2-Phospho-D-glycerate <=> Phosphoenolpyruvate + H2O (R00658, EC 4.2.1.11). Catalysed by enolase 1/2/3: eno (PVK37_05310), eno (PVK37_10960).
(3) 2-Phospho-D-glycerate <=> 3-Phospho-D-glycerate (R01518, EC 5.4.2.11). Catalysed by 2,3-bisphosphoglycerate-dependent phosphoglycerate mutase: PVK37_03805.
(4) 3-Phospho-D-glycerate <=> 3-Phospho-D-glyceroyl phosphate. Reaction R01512.
(5) 3-Phospho-D-glyceroyl phosphate <=> D-Glyceraldehyde 3-phosphate. D-Glyceraldehyde 3-phosphate + Orthophosphate + NAD+ <=> 3-Phospho-D-glyceroyl phosphate + NADH + H+ (R01061, EC 1.2.1.12). Catalysed by glyceraldehyde 3-phosphate dehydrogenase (phosphorylating): gap (PVK37_27760).
(6) D-Glyceraldehyde 3-phosphate <=> Glycerone phosphate (R01015, EC 5.3.1.1). Catalysed by triosephosphate isomerase (TIM): tpiA (PVK37_27750).
(7) Glycerone phosphate + D-Glyceraldehyde 3-phosphate <=> D-Fructose 1,6-bisphosphate. D-Fructose 1,6-bisphosphate <=> Glycerone phosphate + D-Glyceraldehyde 3-phosphate (R01068, EC 4.1.2.13). Catalysed by fructose-bisphosphate aldolase, class II: fbaA (PVK37_06955).
(8) D-Fructose 1,6-bisphosphate => D-Fructose 6-phosphate. D-Fructose 1,6-bisphosphate + H2O <=> D-Fructose 6-phosphate + Orthophosphate (R00762, EC 3.1.3.11). Catalysed by fructose-1,6-bisphosphatase II: glpX (PVK37_10855).

Glycolysis (Embden-Meyerhof pathway), glucose => pyruvate (module M00001, complete in this genome):
(1) alpha-D-Glucose => alpha-D-Glucose 6-phosphate. ATP + alpha-D-Glucose <=> ADP + alpha-D-Glucose 6-phosphate (R01786, EC 2.7.1.2). Catalysed by glucokinase: PVK37_28875.
(2) alpha-D-Glucose 6-phosphate <=> D-Fructose 6-phosphate. Reaction R13199.
(3) D-Fructose 6-phosphate => D-Fructose 1,6-bisphosphate. Reaction R00756 or R05805.
(4) D-Fructose 1,6-bisphosphate <=> Glycerone phosphate + D-Glyceraldehyde 3-phosphate. Reaction R01068 (fbaA), as in step 7 of module M00003.
(5) Glycerone phosphate <=> D-Glyceraldehyde 3-phosphate. Reaction R01015 (tpiA), as in step 6 of module M00003.
(6) D-Glyceraldehyde 3-phosphate <=> 3-Phospho-D-glyceroyl phosphate. Reaction R01061 (gap), as in step 5 of module M00003.
(7) 3-Phospho-D-glyceroyl phosphate <=> 3-Phospho-D-glycerate. Reaction R01512.
(8) 3-Phospho-D-glycerate <=> 2-Phospho-D-glycerate. Reaction R01518 (PVK37_03805), as in step 3 of module M00003.
(9) 2-Phospho-D-glycerate <=> Phosphoenolpyruvate. Reaction R00658 (eno), as in step 2 of module M00003.
(10) Phosphoenolpyruvate => Pyruvate. ATP + Pyruvate <=> ADP + Phosphoenolpyruvate (R00200, EC 2.7.1.40). Catalysed by pyruvate kinase: pyk (PVK37_28090).

Further reactions:
  Pyruvate <=> Acetyl-CoA. 2 Reduced ferredoxin + Acetyl-CoA + CO2 + 2 H+ <=> 2 Oxidized ferredoxin + Pyruvate + CoA (R01196, EC 1.2.7.11). Catalysed by 2-oxoglutarate/2-oxoacid ferredoxin oxidoreductase subunit beta: PVK37_09630.
  [Dihydrolipoyllysine-residue acetyltransferase] S-acetyldihydrolipoyllysine <=> Acetyl-CoA + Enzyme N6-(dihydrolipoyl)lysine. Acetyl-CoA + Enzyme N6-(dihydrolipoyl)lysine <=> CoA + [Dihydrolipoyllysine-residue acetyltransferase] S-acetyldihydrolipoyllysine (R02569, EC 2.3.1.12). Catalysed by pyruvate dehydrogenase E2 component (dihydrolipoyllysine-residue acetyltransferase): sucB (PVK37_29160).
  Enzyme N6-(dihydrolipoyl)lysine <=> Enzyme N6-(lipoyl)lysine. Enzyme N6-(dihydrolipoyl)lysine + NAD+ <=> Enzyme N6-(lipoyl)lysine + NADH + H+ (R07618, EC 1.8.1.4). Catalysed by dihydrolipoyl dehydrogenase: lpdA (PVK37_29155).
  alpha-D-Glucose <=> beta-D-Glucose (R01602, EC 5.1.3.3). Catalysed by aldose 1-epimerase: PVK37_08750.
  beta-D-Glucose => beta-D-Glucose 6-phosphate. ATP + beta-D-Glucose <=> ADP + beta-D-Glucose 6-phosphate (R01600, EC 2.7.1.2). Catalysed by glucokinase: PVK37_28875.
  Pyruvate <=> Phosphoenolpyruvate. ATP + Pyruvate + Orthophosphate <=> AMP + Phosphoenolpyruvate + Diphosphate (R00206, EC 2.7.9.1). Catalysed by pyruvate, orthophosphate dikinase: ppdK (PVK37_30745).
  Acetate => Acetyl-CoA. ATP + Acetate + CoA <=> AMP + Diphosphate + Acetyl-CoA (R00235, EC 6.2.1.1). Catalysed by acetyl-CoA synthetase: acs (PVK37_08150).
  Acetaldehyde <=> Acetate. Acetaldehyde + NAD+ + H2O <=> Acetate + NADH + H+ (R00710, EC 1.2.1.3). Catalysed by aldehyde dehydrogenase (NAD+): PVK37_10540.
  D-Glucose 1-phosphate <=> alpha-D-Glucose 6-phosphate (R00959, EC 5.4.2.2). Catalysed by phosphoglucomutase: pgm (PVK37_16270).

Modules complete in this genome:
  Glycolysis, core module involving three-carbon compounds (M00002)
  Gluconeogenesis, oxaloacetate => fructose-6P (M00003)
  Glycolysis (Embden-Meyerhof pathway), glucose => pyruvate (M00001)
